# Amino sugar and nucleotide sugar metabolism - Amycolatopsis methanolica
KEGG pathway amq00520
Organism: Amycolatopsis methanolica (Prokaryotes > Bacteria > Actinomycetota > Amycolatopsis)
The steps and any description are KEGG's general ones. This genome's genes are matched to them by orthology.
Class: Metabolism > Glycan biosynthesis and metabolism

[UDP-MurNAc biosynthesis, Fru-6P => UDP-MurNAc (module M00995, complete in this genome)]
1) D-Fructose 6-phosphate => D-Glucosamine 6-phosphate. L-Glutamine + D-Fructose 6-phosphate <=> L-Glutamate + D-Glucosamine 6-phosphate (R00768, EC 2.6.1.16). Catalysed by glutamine---fructose-6-phosphate transaminase (isomerizing): glmS (AMETH_0705), glmS (AMETH_3109), glmS (AMETH_3378), glmD (AMETH_6455).
2) D-Glucosamine 6-phosphate <=> alpha-D-Glucosamine 1-phosphate. alpha-D-Glucosamine 1-phosphate <=> D-Glucosamine 6-phosphate (R02060, EC 5.4.2.10). Catalysed by phosphoglucosamine mutase: glmM (AMETH_0700).
3) alpha-D-Glucosamine 1-phosphate => N-Acetyl-alpha-D-glucosamine 1-phosphate. Acetyl-CoA + alpha-D-Glucosamine 1-phosphate <=> CoA + N-Acetyl-alpha-D-glucosamine 1-phosphate (R05332, EC 2.3.1.157). Catalysed by bifunctional UDP-N-acetylglucosamine pyrophosphorylase / glucosamine-1-phosphate N-acetyltransferase: glmU (AMETH_5969).
4) N-Acetyl-alpha-D-glucosamine 1-phosphate => UDP-N-acetyl-alpha-D-glucosamine. UTP + N-Acetyl-alpha-D-glucosamine 1-phosphate <=> Diphosphate + UDP-N-acetyl-alpha-D-glucosamine (R00416, EC 2.7.7.23). Catalysed by bifunctional UDP-N-acetylglucosamine pyrophosphorylase / glucosamine-1-phosphate N-acetyltransferase: glmU.
5) UDP-N-acetyl-alpha-D-glucosamine => UDP-N-acetyl-3-(1-carboxyvinyl)-D-glucosamine. Phosphoenolpyruvate + UDP-N-acetyl-alpha-D-glucosamine <=> UDP-N-acetyl-3-(1-carboxyvinyl)-D-glucosamine + Orthophosphate (R00660, EC 2.5.1.7). Catalysed by UDP-N-acetylglucosamine 1-carboxyvinyltransferase: murA (AMETH_1363).
6) UDP-N-acetyl-3-(1-carboxyvinyl)-D-glucosamine => UDP-N-acetylmuramate. UDP-N-acetylmuramate + NAD+ <=> UDP-N-acetyl-3-(1-carboxyvinyl)-D-glucosamine + NADH + H+ (R03191, EC 1.3.1.98). Catalysed by UDP-N-acetylmuramate dehydrogenase: murB (AMETH_0418). Alternatively: UDP-N-acetylmuramate + NADP+ <=> UDP-N-acetyl-3-(1-carboxyvinyl)-D-glucosamine + NADPH + H+ (R03192, EC 1.3.1.98). Catalysed by UDP-N-acetylmuramate dehydrogenase: murB.

[GDP-Man biosynthesis, Fru-6P => GDP-Man (module M01000, complete in this genome)]
1) D-Fructose 6-phosphate <=> D-Mannose 6-phosphate. D-Mannose 6-phosphate <=> D-Fructose 6-phosphate (R00772, EC 5.3.1.8). Catalysed by mannose-6-phosphate isomerase: manA (AMETH_5540), manA (AMETH_5806).
2) D-Mannose 6-phosphate <=> D-Mannose 1-phosphate (R01818, EC 5.4.2.8). Catalysed by phosphomannomutase: pmmB (AMETH_0848), manB (AMETH_5809).
3) D-Mannose 1-phosphate <=> GDP-mannose. GTP + D-Mannose 1-phosphate <=> Diphosphate + GDP-mannose (R00885, EC 2.7.7.13). Catalysed by mannose-1-phosphate guanylyltransferase: manB (AMETH_0530), manB (AMETH_0927).

[UDP-Gal biosynthesis, Gal => UDP-Gal (module M00554, complete in this genome)]
1) alpha-D-Galactose => alpha-D-Galactose 1-phosphate. ATP + alpha-D-Galactose <=> ADP + alpha-D-Galactose 1-phosphate (R01092, EC 2.7.1.6). Catalysed by galactokinase: galK (AMETH_4970).
2) alpha-D-Galactose 1-phosphate <=> UDP-alpha-D-galactose. UDP-glucose + alpha-D-Galactose 1-phosphate <=> D-Glucose 1-phosphate + UDP-alpha-D-galactose (R00955, EC 2.7.7.12). Catalysed by UDPglucose--hexose-1-phosphate uridylyltransferase: galT (AMETH_6061).

[UDP-Galf biosynthesis, UDP-Glc => UDP-Galf (module M01004, complete in this genome)]
1) UDP-glucose <=> UDP-alpha-D-galactose (R00291, EC 5.1.3.2). Catalysed by UDP-glucose 4-epimerase: galE (AMETH_0438), galE (AMETH_0572), galE (AMETH_4971).
2) UDP-alpha-D-galactose <=> UDP-alpha-D-galactofuranose (R00505, EC 5.4.99.9). Catalysed by UDP-galactopyranose mutase: glf (AMETH_0238).

[UDP-Glc biosynthesis, Glc => UDP-Glc (module M00549, partly present)]
1) alpha-D-Glucose => alpha-D-Glucose 6-phosphate. ATP + alpha-D-Glucose <=> ADP + alpha-D-Glucose 6-phosphate (R01786, EC 2.7.1.2). Catalysed by glucokinase: glk (AMETH_4940), nagC4 (AMETH_6119), nagC4 (AMETH_6128). Alternatively: Polyphosphate + alpha-D-Glucose <=> Polyphosphate + alpha-D-Glucose 6-phosphate (R02189, EC 2.7.1.63). Catalysed by polyphosphate glucokinase: ppgK (AMETH_4787).
2) alpha-D-Glucose 6-phosphate <=> D-Glucose 1-phosphate. Reaction R00959. No gene is listed for this step.
3) D-Glucose 1-phosphate <=> UDP-glucose. UTP + D-Glucose 1-phosphate <=> Diphosphate + UDP-glucose (R00289, EC 2.7.7.9). Catalysed by UTP--glucose-1-phosphate uridylyltransferase: galU (AMETH_6053).

[Further reactions]
* 1,6-Anhydro-N-acetyl-beta-muramate => N-Acetylmuramic acid 6-phosphate. ATP + 1,6-Anhydro-N-acetyl-beta-muramate + H2O <=> ADP + N-Acetylmuramic acid 6-phosphate (R12755, EC 2.7.1.170). Catalysed by anhydro-N-acetylmuramic acid kinase: anmK (AMETH_1583).
* UDP-glucose => UDP-glucuronate. UDP-glucose + H2O + 2 NAD+ <=> UDP-glucuronate + 2 NADH + 2 H+ (R00286, EC 1.1.1.22). Catalysed by UDPglucose 6-dehydrogenase: ugd (AMETH_0119), ugd (AMETH_2581).
* Chitin => N-Acetyl-D-glucosamine. Chitin + H2O <=> N-Acetyl-D-glucosamine + Chitin (R01206, EC 3.2.1.14). Catalysed by chitinase: AMETH_4896, chiA (AMETH_6727).
* N-Acetyl-D-glucosamine 6-phosphate => D-Glucosamine 6-phosphate. N-Acetyl-D-glucosamine 6-phosphate + H2O <=> D-Glucosamine 6-phosphate + Acetate (R02059, EC 3.5.1.25). Catalysed by N-acetylglucosamine-6-phosphate deacetylase: nagA (AMETH_6830).
* N-Acetyl-D-glucosamine => N-Acetyl-D-glucosamine 6-phosphate. Protein N(pi)-phospho-L-histidine + N-Acetyl-D-glucosamine <=> Protein histidine + N-Acetyl-D-glucosamine 6-phosphate (R05199, EC 2.7.1.193). Catalysed by sugar PTS system EIIA component: nagE (AMETH_4166); N-acetylglucosamine PTS system EIICBA or EIICB component: nagE (AMETH_4169).
* Chitin => Chitobiose. Chitin + H2O <=> Chitobiose + Chitin (R02334, EC 3.2.1.14). Catalysed by chitinase: AMETH_4896, chiA.
* Chitobiose => N-Acetyl-D-glucosamine. Chitobiose + H2O <=> 2 N-Acetyl-D-glucosamine (R00022, EC 3.2.1.52). Catalysed by beta-N-acetylhexosaminidase: AMETH_0372, nagA (AMETH_6610); hexosaminidase: hexA (AMETH_6009).
* N-Acetylmuramic acid 6-phosphate <=> N-Acetyl-D-glucosamine 6-phosphate. (R)-Lactate + N-Acetyl-D-glucosamine 6-phosphate <=> N-Acetylmuramic acid 6-phosphate + H2O (R08555, EC 4.2.1.126). Catalysed by N-acetylmuramic acid 6-phosphate etherase: murQ (AMETH_6614).
* N-Acetylmuramate => N-Acetylmuramic acid 6-phosphate. N-Acetylmuramate + Protein N(pi)-phospho-L-histidine <=> N-Acetylmuramic acid 6-phosphate + Protein histidine (R08559, EC 2.7.1.192). Catalysed by sugar PTS system EIIA component: nagE.
* alpha-D-Glucose 6-phosphate <=> beta-D-Fructose 6-phosphate (R02740, EC 5.3.1.9). Catalysed by glucose-6-phosphate isomerase: pgi (AMETH_4094).
* alpha-D-Glucose 6-phosphate <=> D-Fructose 6-phosphate (R13199, EC 5.3.1.9). Catalysed by glucose-6-phosphate isomerase: pgi.
* D-Glucose 1-phosphate <=> CDP-glucose. CTP + D-Glucose 1-phosphate <=> Diphosphate + CDP-glucose (R00956, EC 2.7.7.33). Catalysed by glucose-1-phosphate cytidylyltransferase: rfbF (AMETH_0507), rfbF (AMETH_2844).
* D-Glucose 1-phosphate => dTDP-glucose. dTTP + D-Glucose 1-phosphate <=> Diphosphate + dTDP-glucose (R02328, EC 2.7.7.24). Catalysed by glucose-1-phosphate thymidylyltransferase: rfbA (AMETH_0546).
* UDP-L-arabinose <=> UDP-L-arabinofuranose (R09009, EC 5.4.99.9). Catalysed by UDP-galactopyranose mutase: glf.
* GDP-mannose => GDP-D-mannuronate. GDP-mannose + H2O + 2 NAD+ <=> GDP-D-mannuronate + 2 NADH + 2 H+ (R00880, EC 1.1.1.132). Catalysed by GDP-mannose 6-dehydrogenase: ugd (AMETH_0542).
* D-Fructose => D-Fructose 6-phosphate. ATP + D-Fructose <=> ADP + D-Fructose 6-phosphate (R00760, EC 2.7.1.4). Catalysed by fructokinase: scrK (AMETH_6209).
* D-Glucose => alpha-D-Glucose 6-phosphate. Protein N(pi)-phospho-L-histidine + D-Glucose <=> Protein histidine + alpha-D-Glucose 6-phosphate (R02738, EC 2.7.1.199). Catalysed by sugar PTS system EIIA component: nagE.

[Compounds on the reference map, across all species]
UDP-glucose; D-Glucose; UDP-N-acetyl-alpha-D-glucosamine; UDP-alpha-D-galactose; D-Fructose 6-phosphate; D-Fructose; GDP-mannose; D-Glucose 1-phosphate; N-Acetyl-D-glucosamine; D-Mannose; UDP-glucuronate; D-Xylose; UDP-D-xylose; D-Glucuronate; UDP-N-acetyl-D-galactosamine; D-Arabinose; L-Arabinose; alpha-D-Glucose; D-Mannose 6-phosphate; GDP-L-fucose; D-Glucosamine; D-Galacturonate; D-Glucosamine 6-phosphate; N-Acetyl-D-glucosamine 6-phosphate; GDP-glucose; alpha-D-Galactose 1-phosphate; Chitin; ADP-glucose; CDP-glucose; UDP-D-galacturonate; D-Mannose 1-phosphate; N-Acetyl-D-mannosamine; alpha-D-Glucose 6-phosphate; Pectin; Chitosan; dTDP-glucose; UDP-L-arabinose; GDP-D-mannuronate; alpha-D-Galactose; L-Fucose; UDP-N-acetylmuramate; N-Acetyl-D-galactosamine; UDP-N-acetyl-D-mannosamine; UDP-apiose; Chitobiose; D-Galactosamine; GDP-L-galactose; 1,4-beta-D-Xylan; Arabinan; N-Acetylmuramate; L-Fucose 1-phosphate; UDP-alpha-D-galactofuranose; alpha-D-Xylose 1-phosphate; beta-L-Arabinose 1-phosphate; 1-Phospho-alpha-D-galacturonate; N-Acetyl-D-mannosamine 6-phosphate; N-Acetyl-alpha-D-glucosamine 1-phosphate; UDP-N-acetyl-3-(1-carboxyvinyl)-D-glucosamine; D-Glucuronate 1-phosphate; D-Glucosaminide; alpha-D-Glucosamine 1-phosphate; N-Acetyl-D-galactosamine 6-phosphate; D-Galactosamine 6-phosphate; UDP-6-sulfoquinovose; GDP-L-gulose; alpha-D-Arabinopyranose 1-phosphate; N-Acetylmuramic acid 6-phosphate; GDP-D-arabinopyranose; N-Acetyl-alpha-D-galactosamine 1-phosphate; UDP-L-arabinofuranose; 1,6-Anhydro-N-acetyl-beta-muramate; N-Acetylmuramic acid alpha-1-phosphate; alpha-D-Galactosamine 1-phosphate

[Modules complete in this genome]
* UDP-Gal biosynthesis, Gal => UDP-Gal (M00554)
* UDP-GlcNAc biosynthesis, prokaryotes, Fru-6P => UDP-GlcNAc (M00909)
* UDP-MurNAc biosynthesis, Fru-6P => UDP-MurNAc (M00995)
* UDP-Galf biosynthesis, UDP-Glc => UDP-Galf (M01004)
* GDP-Man biosynthesis, Fru-6P => GDP-Man (M01000)

[Related pathways]
* Glycolysis / Gluconeogenesis; Pentose and glucuronate interconversions; Fructose and mannose metabolism; Galactose metabolism; Ascorbate and aldarate metabolism; Starch and sucrose metabolism; Streptomycin biosynthesis; Polyketide sugar unit biosynthesis; Acarbose and validamycin biosynthesis; Biosynthesis of various nucleotide sugars; Peptidoglycan biosynthesis
